Target: A6I559
Organism: Rattus norvegicus (translated from human by orthology)
Identifier: A6I559

Regulation collected from pathway and interaction resources:
- Myc (Myc proto-oncogene protein) activates A6I559 [SPIKE; PMID 17093053]
- A0A0G2JSI8 induces transcription of A6I559 [DoRothEA-A, DoRothEA-reviews, HTRIdb, DoRothEA confidence A; PMID 17721441, 20610535]
- Foxp3 regulates transcription of A6I559 [HTRIdb; PMID 20554955]
- Binding partners, no direction known: A6KT69 [HINT, IntAct; PMID 22003127, 30962385, 32522994, 32737313, 32812867, 33243891, 33602856, 33961781, 34127662, 35676484, 36480258, 36482135, 37141370, 37503168]; Mrps15 [HINT, IntAct; PMID 22841715, 32522994, 32737313, 33602856, 33961781, 34127662, 35676484, 36480258, 37141370, 37503168]